aerobic respiration I (cytochrome c)

Organism: Zea mays CML69
Source: MaizeGDB_E2P2_CML69 E2P2 pathway table (computationally predicted pathway/genome database)

Identifier: PWY-3781
Pathway class: Aerobic Respiration; Electron Transfer Chains
Evidence in the reference record: computational

Summary (from the reference record of this pathway):
NADH and FADH2 are formed in the glycolytic and TCA cycles. Each of these energy-rich molecules has a pair of electrons with high transfer potential. The free energy liberated during transfer of those electrons can be used for synthesizing ATP. This electron transfer is performed by a series of four large electron carriers complexes also known as complex I-IV (electron transport chain or respiratory chain), present in the inner mitochondrial membrane. These complexes facilitate the passage of electrons from lower to higher redox potentials. Of those complexes, complex I and II are involved in the oxidation of NADH and FADH2. The flow of electrons resulting from this oxidation causes protons to be pumped from the matrix side to the intermembrane space. This flow generates a proton-motive force composed of a pH gradient and a membrane potential. Those protons flow back into the matrix through various routes. Particularly, protons flow back through the ATP-synthesizing complex embedded in the mitochondrial membrane leading to the synthesis of ATP. Aerobic respiration combines the transport of electrons resulting from the oxidation of NADH and FADH2, paralleled with the creation of a proton gradient and accompanying membrane potential, leading to the synthesis of ATP.

Reaction steps:
1. 5 H+ [in] + NADH [in] + a ubiquinone <=> 4 H+ [out] + NAD+ [in] + a ubiquinol (EC 7.1.1.2; NADH-DEHYDROG-A-RXN; location: inner membrane (sensu Gram-negative Bacteria))
   no enzyme is linked to this step in the database
2. a ubiquinol + 2 oxidized c-type cytochrome [out] => 2 H+ [out] + a ubiquinone + 2 reduced c-type cytochrome [out] (EC 7.1.1.8; 1.10.2.2-RXN)
   no enzyme is linked to this step in the database
3. dioxygen [in] + 8 H+ [in] + 4 reduced c-type cytochrome [out] => 4 H+ [out] + 2 H2O [in] + 4 oxidized c-type cytochrome [out] (EC 7.1.1.9; CYTOCHROME-C-OXIDASE-RXN)
   enzyme: cytochrome-c oxidase, encoded by Zm00020ab000040, Zm00020ab001370, Zm00020ab003080, Zm00020ab003630, Zm00020ab003640, Zm00020ab005880, Zm00020ab010950, Zm00020ab011320, Zm00020ab012700, Zm00020ab013620, Zm00020ab015590, Zm00020ab017570, Zm00020ab019430, Zm00020ab020530, Zm00020ab022320, Zm00020ab024150, Zm00020ab025150, Zm00020ab030780, Zm00020ab031800, Zm00020ab032660, Zm00020ab036450, Zm00020ab038000, Zm00020ab041850, Zm00020ab051680, Zm00020ab052750, Zm00020ab053540, Zm00020ab055510, Zm00020ab057390, Zm00020ab059760, Zm00020ab061710, Zm00020ab065330, Zm00020ab065420, Zm00020ab065470, Zm00020ab066040, Zm00020ab066430, Zm00020ab066980, Zm00020ab072490, Zm00020ab073590, Zm00020ab076900, Zm00020ab077730, Zm00020ab078430, Zm00020ab078460, Zm00020ab083110, Zm00020ab084500, Zm00020ab084710, Zm00020ab084730, Zm00020ab086980, Zm00020ab087090, Zm00020ab095490, Zm00020ab096980, Zm00020ab097970, Zm00020ab103600, Zm00020ab107510, Zm00020ab110540, Zm00020ab111490, Zm00020ab115060, Zm00020ab117180, Zm00020ab117780, Zm00020ab118350, Zm00020ab125150, Zm00020ab127940, Zm00020ab135950, Zm00020ab136200, Zm00020ab137080, Zm00020ab139660, Zm00020ab141820, Zm00020ab142140, Zm00020ab144160, Zm00020ab144990, Zm00020ab146880, Zm00020ab147100, Zm00020ab149790, Zm00020ab151010, Zm00020ab151120, Zm00020ab151360, Zm00020ab154390, Zm00020ab155430, Zm00020ab156460, Zm00020ab161430, Zm00020ab162500, Zm00020ab162540, Zm00020ab162700, Zm00020ab163590, Zm00020ab164140, Zm00020ab164260, Zm00020ab164320, Zm00020ab166840, Zm00020ab170670, Zm00020ab171510, Zm00020ab171550, Zm00020ab174790, Zm00020ab179500, Zm00020ab185580, Zm00020ab190210, Zm00020ab190830, Zm00020ab192770, Zm00020ab195970, Zm00020ab198130, Zm00020ab198410, Zm00020ab201750, Zm00020ab202330, Zm00020ab205050, Zm00020ab205570, Zm00020ab210330, Zm00020ab213400, Zm00020ab214670, Zm00020ab216030, Zm00020ab216610, Zm00020ab219740, Zm00020ab221240, Zm00020ab223770, Zm00020ab224650, Zm00020ab226320, Zm00020ab227970, Zm00020ab228960, Zm00020ab229550, Zm00020ab230040, Zm00020ab230240, Zm00020ab233620, Zm00020ab233810, Zm00020ab235740, Zm00020ab240510, Zm00020ab240520, Zm00020ab244400, Zm00020ab246150, Zm00020ab246980, Zm00020ab247140, Zm00020ab250800, Zm00020ab253160, Zm00020ab253970, Zm00020ab254780, Zm00020ab256600, Zm00020ab256970, Zm00020ab257810, Zm00020ab262920, Zm00020ab263630, Zm00020ab264320, Zm00020ab268860, Zm00020ab269020, Zm00020ab270900, Zm00020ab272990, Zm00020ab280430, Zm00020ab281140, Zm00020ab282140, Zm00020ab282450, Zm00020ab283600, Zm00020ab284130, Zm00020ab284480, Zm00020ab285750, Zm00020ab289020, Zm00020ab289470, Zm00020ab292030, Zm00020ab292370, Zm00020ab297590, Zm00020ab298130, Zm00020ab300600, Zm00020ab300750, Zm00020ab301600, Zm00020ab301780, Zm00020ab302660, Zm00020ab303600, Zm00020ab303610, Zm00020ab304620, Zm00020ab307920, Zm00020ab309280, Zm00020ab309530, Zm00020ab310080, Zm00020ab310860, Zm00020ab314100, Zm00020ab314350, Zm00020ab317120, Zm00020ab317280, Zm00020ab320490, Zm00020ab320810, Zm00020ab321730, Zm00020ab325160, Zm00020ab330540, Zm00020ab331060, Zm00020ab331960, Zm00020ab331970, Zm00020ab332560, Zm00020ab332930, Zm00020ab334220, Zm00020ab334670, Zm00020ab337780, Zm00020ab337950, Zm00020ab341770, Zm00020ab342790, Zm00020ab344260, Zm00020ab349250, Zm00020ab349700, Zm00020ab349850, Zm00020ab353030, Zm00020ab358250, Zm00020ab359120, Zm00020ab363000, Zm00020ab364290, Zm00020ab368530, Zm00020ab375410, Zm00020ab377420, Zm00020ab377560, Zm00020ab377600, Zm00020ab378130, Zm00020ab379900, Zm00020ab379910, Zm00020ab383250, Zm00020ab384650, Zm00020ab393160, Zm00020ab393280, Zm00020ab393770, Zm00020ab395730, Zm00020ab401380, Zm00020ab402030, Zm00020ab404860, Zm00020ab407350, Zm00020ab408270, Zm00020ab409560, Zm00020ab411050, Zm00020ab412190, Zm00020ab413240, Zm00020ab415030, Zm00020ab417230, Zm00020ab419820, Zm00020ab423820, Zm00020ab424900, Zm00020ab427500, Zm00020ab429220, Zm00020ab430200, Zm00020ab430210, Zm00020ab431860, Zm00020ab432030, Zm00020ab432400, Zm00020ab434050, Zm00020ab438610, Zm00020ab440740, Zm00020ab440960, Zm00020ab441720, Zm00020ab443640, Zm00020ab444220, Zm00020ab444630, Zm00020ab445770, Zm00020ab445800, Zm00020ab445850, Zm00020ab446620, Zm00020ab448230, Zm00020ab448380
4. a ubiquinone + succinate [in] => a ubiquinol + fumarate [in] (EC 1.3.5.1; SUCCINATE-DEHYDROGENASE-UBIQUINONE-RXN; location: inner membrane (sensu Gram-negative Bacteria))
   enzyme: succinate dehydrogenase, encoded by Zm00020ab045440, Zm00020ab058450, Zm00020ab093890, Zm00020ab098010, Zm00020ab099410, Zm00020ab118630, Zm00020ab175210, Zm00020ab189510, Zm00020ab217180, Zm00020ab222050, Zm00020ab223990, Zm00020ab232030, Zm00020ab265000, Zm00020ab294900, Zm00020ab297760, Zm00020ab303590, Zm00020ab342650, Zm00020ab363020, Zm00020ab380480, Zm00020ab424550

Genes (266): Zm00020ab000040, Zm00020ab001370, Zm00020ab003080, Zm00020ab003630, Zm00020ab003640, Zm00020ab005880, Zm00020ab010950, Zm00020ab011320, Zm00020ab012700, Zm00020ab013620, Zm00020ab015590, Zm00020ab017570, Zm00020ab019430, Zm00020ab020530, Zm00020ab022320, Zm00020ab024150, Zm00020ab025150, Zm00020ab030780, Zm00020ab031800, Zm00020ab032660, Zm00020ab036450, Zm00020ab038000, Zm00020ab041850, Zm00020ab051680, Zm00020ab052750, Zm00020ab053540, Zm00020ab055510, Zm00020ab057390, Zm00020ab059760, Zm00020ab061710, Zm00020ab065330, Zm00020ab065420, Zm00020ab065470, Zm00020ab066040, Zm00020ab066430, Zm00020ab066980, Zm00020ab072490, Zm00020ab073590, Zm00020ab076900, Zm00020ab077730, Zm00020ab078430, Zm00020ab078460, Zm00020ab083110, Zm00020ab084500, Zm00020ab084710, Zm00020ab084730, Zm00020ab086980, Zm00020ab087090, Zm00020ab095490, Zm00020ab096980, Zm00020ab097970, Zm00020ab103600, Zm00020ab107510, Zm00020ab110540, Zm00020ab111490, Zm00020ab115060, Zm00020ab117180, Zm00020ab117780, Zm00020ab118350, Zm00020ab125150, Zm00020ab127940, Zm00020ab135950, Zm00020ab136200, Zm00020ab137080, Zm00020ab139660, Zm00020ab141820, Zm00020ab142140, Zm00020ab144160, Zm00020ab144990, Zm00020ab146880, Zm00020ab147100, Zm00020ab149790, Zm00020ab151010, Zm00020ab151120, Zm00020ab151360, Zm00020ab154390, Zm00020ab155430, Zm00020ab156460, Zm00020ab161430, Zm00020ab162500, Zm00020ab162540, Zm00020ab162700, Zm00020ab163590, Zm00020ab164140, Zm00020ab164260, Zm00020ab164320, Zm00020ab166840, Zm00020ab170670, Zm00020ab171510, Zm00020ab171550, Zm00020ab174790, Zm00020ab179500, Zm00020ab185580, Zm00020ab190210, Zm00020ab190830, Zm00020ab192770, Zm00020ab195970, Zm00020ab198130, Zm00020ab198410, Zm00020ab201750, Zm00020ab202330, Zm00020ab205050, Zm00020ab205570, Zm00020ab210330, Zm00020ab213400, Zm00020ab214670, Zm00020ab216030, Zm00020ab216610, Zm00020ab219740, Zm00020ab221240, Zm00020ab223770, Zm00020ab224650, Zm00020ab226320, Zm00020ab227970, Zm00020ab228960, Zm00020ab229550, Zm00020ab230040, Zm00020ab230240, Zm00020ab233620, Zm00020ab233810, Zm00020ab235740, Zm00020ab240510, Zm00020ab240520, Zm00020ab244400, Zm00020ab246150, Zm00020ab246980, Zm00020ab247140, Zm00020ab250800, Zm00020ab253160, Zm00020ab253970, Zm00020ab254780, Zm00020ab256600, Zm00020ab256970, Zm00020ab257810, Zm00020ab262920, Zm00020ab263630, Zm00020ab264320, Zm00020ab268860, Zm00020ab269020, Zm00020ab270900, Zm00020ab272990, Zm00020ab280430, Zm00020ab281140, Zm00020ab282140, Zm00020ab282450, Zm00020ab283600, Zm00020ab284130, Zm00020ab284480, Zm00020ab285750, Zm00020ab289020, Zm00020ab289470, Zm00020ab292030, Zm00020ab292370, Zm00020ab297590, Zm00020ab298130, Zm00020ab300600, Zm00020ab300750, Zm00020ab301600, Zm00020ab301780, Zm00020ab302660, Zm00020ab303600, Zm00020ab303610, Zm00020ab304620, Zm00020ab307920, Zm00020ab309280, Zm00020ab309530, Zm00020ab310080, Zm00020ab310860, Zm00020ab314100, Zm00020ab314350, Zm00020ab317120, Zm00020ab317280, Zm00020ab320490, Zm00020ab320810, Zm00020ab321730, Zm00020ab325160, Zm00020ab330540, Zm00020ab331060, Zm00020ab331960, Zm00020ab331970, Zm00020ab332560, Zm00020ab332930, Zm00020ab334220, Zm00020ab334670, Zm00020ab337780, Zm00020ab337950, Zm00020ab341770, Zm00020ab342790, Zm00020ab344260, Zm00020ab349250, Zm00020ab349700, Zm00020ab349850, Zm00020ab353030, Zm00020ab358250, Zm00020ab359120, Zm00020ab363000, Zm00020ab364290, Zm00020ab368530, Zm00020ab375410, Zm00020ab377420, Zm00020ab377560, Zm00020ab377600, Zm00020ab378130, Zm00020ab379900, Zm00020ab379910, Zm00020ab383250, Zm00020ab384650, Zm00020ab393160, Zm00020ab393280, Zm00020ab393770, Zm00020ab395730, Zm00020ab401380, Zm00020ab402030, Zm00020ab404860, Zm00020ab407350, Zm00020ab408270, Zm00020ab409560, Zm00020ab411050, Zm00020ab412190, Zm00020ab413240, Zm00020ab415030, Zm00020ab417230, Zm00020ab419820, Zm00020ab423820, Zm00020ab424900, Zm00020ab427500, Zm00020ab429220, Zm00020ab430200, Zm00020ab430210, Zm00020ab431860, Zm00020ab432030, Zm00020ab432400, Zm00020ab434050, Zm00020ab438610, Zm00020ab440740, Zm00020ab440960, Zm00020ab441720, Zm00020ab443640, Zm00020ab444220, Zm00020ab444630, Zm00020ab445770, Zm00020ab445800, Zm00020ab445850, Zm00020ab446620, Zm00020ab448230, Zm00020ab448380, Zm00020ab045440, Zm00020ab058450, Zm00020ab093890, Zm00020ab098010, Zm00020ab099410, Zm00020ab118630, Zm00020ab175210, Zm00020ab189510, Zm00020ab217180, Zm00020ab222050, Zm00020ab223990, Zm00020ab232030, Zm00020ab265000, Zm00020ab294900, Zm00020ab297760, Zm00020ab303590, Zm00020ab342650, Zm00020ab363020, Zm00020ab380480, Zm00020ab424550
